Organism: Citrullus lanatus subsp. vulgaris cv. Charleston Gray
Source: WatermelonCyc enzyme list, placed on PMN pathways by enzyme name (computationally predicted pathway/genome database)

Reactions in order:
1. H+ + 2 pyruvate => (S)-2-acetolactate + CO2 (EC 2.2.1.6)
   enzyme: acetolactate synthase, encoded by CLCG06G017910, CLCG03G010100, CLCG03G010140, CLCG09G014670
2. (S)-2-acetolactate + NADPH + H+ => (2R)-2,3-dihydroxy-3-methylbutanoate + NADP+ (EC 1.1.1.86)
   enzyme: (2R)-2,3-dihydroxy-3-methylbutanoate:NADP+ oxidoreductase (isomerizing), encoded by CLCG09G011420
3. (2R)-2,3-dihydroxy-3-methylbutanoate => 3-methyl-2-oxobutanoate + H2O (EC 4.2.1.9)
   enzyme: 2,3-dihydroxy-isovalerate dehydratase, encoded by CLCG05G003530
4. L-glutamate + 3-methyl-2-oxobutanoate <=> L-valine + 2-oxoglutarate (EC 2.6.1.42)
   no enzyme is linked to this step in the database
5. acetyl-CoA + 3-methyl-2-oxobutanoate + H2O => (2S)-2-isopropylmalate + coenzyme A + H+ (EC 2.3.3.13)
   enzyme: 2-isopropylmalate synthase, encoded by CLCG05G010890, CLCG10G015360
6. (2S)-2-isopropylmalate <=> 2-isopropylmaleate + H2O (EC 4.2.1.33)
   enzyme: (2S)-2-isopropylmalate hydro-lyase (2-isopropylmaleate-forming), encoded by CLCG01G004210, CLCG09G012580
7. 2-isopropylmaleate + H2O <=> (2R,3S)-3-isopropylmalate (EC 4.2.1.33)
   enzyme: 3-isopropylmalate dehydratase, encoded by CLCG01G004210, CLCG09G012580
8. (2R,3S)-3-isopropylmalate + NAD+ => (2S)-2-isopropyl-3-oxosuccinate + NADH + H+ (EC 1.1.1.85)
   enzyme: 3-isopropylmalate dehydrogenase, encoded by CLCG07G012340
9. H+ + (2S)-2-isopropyl-3-oxosuccinate => 4-methyl-2-oxopentanoate + CO2 (spontaneous)
10. L-glutamate + 4-methyl-2-oxopentanoate <=> L-leucine + 2-oxoglutarate (EC 2.6.1.6, 2.6.1.42)
   enzyme: leucine transaminase, encoded by CLCG01G017900, CLCG02G016020, CLCG08G016800
11. L-threonine => (Z)-2-aminobutenoate + H2O
   enzyme: threonine deaminase, encoded by CLCG04G009590, CLCG04G009600, CLCG04G009610
12. (Z)-2-aminobutenoate => 2-iminobutanoate (spontaneous)
13. 2-iminobutanoate + H2O => 2-oxobutanoate + ammonium (EC 3.5.99.10; spontaneous)
   follows step 11
14. H+ + pyruvate + 2-oxobutanoate => (S)-2-aceto-2-hydroxybutanoate + CO2 (EC 2.2.1.6)
   no enzyme is linked to this step in the database
   follows step 11
15. H+ + (S)-2-aceto-2-hydroxybutanoate + NADPH => (R)-2,3-dihydroxy-3-methylpentanoate + NADP+ (EC 1.1.1.86)
   no enzyme is linked to this step in the database
16. (R)-2,3-dihydroxy-3-methylpentanoate => (3S)-3-methyl-2-oxopentanoate + H2O (EC 4.2.1.9)
   no enzyme is linked to this step in the database
17. L-glutamate + (3S)-3-methyl-2-oxopentanoate => L-isoleucine + 2-oxoglutarate (EC 2.6.1.42)
   no enzyme is linked to this step in the database

Genes (17): CLCG06G017910, CLCG03G010100, CLCG03G010140, CLCG09G014670, CLCG09G011420, CLCG05G003530, CLCG05G010890, CLCG10G015360, CLCG01G004210, CLCG09G012580, CLCG07G012340, CLCG01G017900, CLCG02G016020, CLCG08G016800, CLCG04G009590, CLCG04G009600, CLCG04G009610

The pathway described above is: superpathway of branched chain amino acid biosynthesis

Identifier: BRANCHED-CHAIN-AA-SYN-PWY
Synonyms: superpathway of L-leucine, L-valine, and L-isoleucine biosynthesis
Pathway class: Proteinogenic Amino Acid Biosynthesis
Sub-pathways: L-valine biosynthesis; L-isoleucine biosynthesis I (from threonine); L-leucine biosynthesis
Linked pathways: L-threonine -> L-threonine biosynthesis
Evidence in the reference record: computational
